Organism: Kalanchoe marnieriana
Source: PlantRegMap (part 2 of 4)
Method: promoter scan with the factor's binding motif, no further support

Genes with the motif in their promoter, continued:
Kalax.0072s0097, Kalax.0072s0098, Kalax.0072s0100, Kalax.0073s0001, Kalax.0073s0006, Kalax.0073s0016, Kalax.0073s0024, Kalax.0073s0035, Kalax.0073s0044, Kalax.0073s0045, Kalax.0073s0048, Kalax.0073s0055, Kalax.0073s0060, Kalax.0073s0072, Kalax.0073s0074, Kalax.0073s0079, Kalax.0073s0084, Kalax.0073s0095, Kalax.0074s0003, Kalax.0074s0046, Kalax.0074s0047, Kalax.0074s0053, Kalax.0075s0005, Kalax.0075s0006, Kalax.0075s0010,
Kalax.0075s0036, Kalax.0075s0045, Kalax.0075s0052, Kalax.0075s0072, Kalax.0075s0073, Kalax.0075s0075, Kalax.0076s0006, Kalax.0076s0008, Kalax.0076s0019, Kalax.0076s0030, Kalax.0076s0037, Kalax.0076s0041, Kalax.0076s0081, Kalax.0076s0084, Kalax.0077s0010, Kalax.0077s0030, Kalax.0077s0032, Kalax.0077s0050, Kalax.0077s0054, Kalax.0077s0057, Kalax.0077s0067, Kalax.0077s0070, Kalax.0077s0074, Kalax.0077s0075, Kalax.0077s0082,
Kalax.0077s0083, Kalax.0077s0084, Kalax.0078s0013, Kalax.0078s0019, Kalax.0078s0030, Kalax.0078s0045, Kalax.0078s0058, Kalax.0078s0067, Kalax.0078s0079, Kalax.0078s0082, Kalax.0078s0086, Kalax.0078s0089, Kalax.0078s0093, Kalax.0079s0010, Kalax.0079s0017, Kalax.0079s0021, Kalax.0079s0027, Kalax.0079s0029, Kalax.0079s0063, Kalax.0079s0071, Kalax.0079s0077, Kalax.0080s0003, Kalax.0080s0006, Kalax.0080s0012, Kalax.0080s0015,
Kalax.0080s0016, Kalax.0080s0032, Kalax.0080s0042, Kalax.0080s0044, Kalax.0080s0051, Kalax.0080s0059, Kalax.0081s0002, Kalax.0081s0003, Kalax.0081s0011, Kalax.0081s0012, Kalax.0081s0027, Kalax.0081s0034, Kalax.0081s0070, Kalax.0081s0081, Kalax.0081s0082, Kalax.0081s0093, Kalax.0081s0113, Kalax.0082s0010, Kalax.0082s0029, Kalax.0082s0033, Kalax.0082s0040, Kalax.0082s0043, Kalax.0082s0048, Kalax.0082s0055, Kalax.0082s0066,
Kalax.0082s0082, Kalax.0082s0086, Kalax.0082s0096, Kalax.0083s0003, Kalax.0083s0014, Kalax.0083s0024, Kalax.0083s0036, Kalax.0083s0042, Kalax.0083s0053, Kalax.0083s0056, Kalax.0084s0009, Kalax.0084s0017, Kalax.0084s0019, Kalax.0084s0022, Kalax.0084s0026, Kalax.0084s0045, Kalax.0084s0072, Kalax.0084s0093, Kalax.0084s0099, Kalax.0084s0103, Kalax.0085s0004, Kalax.0085s0010, Kalax.0085s0013, Kalax.0085s0018, Kalax.0085s0024,
Kalax.0085s0026, Kalax.0085s0027, Kalax.0085s0030, Kalax.0085s0035, Kalax.0085s0045, Kalax.0085s0075, Kalax.0085s0089, Kalax.0085s0098, Kalax.0085s0100, Kalax.0085s0106, Kalax.0085s0108, Kalax.0086s0013, Kalax.0086s0038, Kalax.0086s0040, Kalax.0086s0041, Kalax.0086s0047, Kalax.0086s0055, Kalax.0086s0058, Kalax.0086s0059, Kalax.0086s0067, Kalax.0086s0078, Kalax.0086s0088, Kalax.0086s0091, Kalax.0086s0093, Kalax.0086s0104,
Kalax.0087s0005, Kalax.0087s0014, Kalax.0087s0015, Kalax.0087s0021, Kalax.0087s0023, Kalax.0087s0034, Kalax.0087s0038, Kalax.0087s0055, Kalax.0087s0057, Kalax.0087s0065, Kalax.0087s0068, Kalax.0087s0070, Kalax.0087s0071, Kalax.0087s0079, Kalax.0087s0082, Kalax.0088s0004, Kalax.0088s0012, Kalax.0088s0013, Kalax.0088s0015, Kalax.0088s0020, Kalax.0088s0036, Kalax.0088s0073, Kalax.0088s0076, Kalax.0088s0079, Kalax.0088s0087,
Kalax.0088s0088, Kalax.0088s0097, Kalax.0089s0004, Kalax.0089s0016, Kalax.0089s0018, Kalax.0089s0031, Kalax.0089s0038, Kalax.0089s0043, Kalax.0089s0049, Kalax.0089s0071, Kalax.0089s0078, Kalax.0089s0086, Kalax.0089s0087, Kalax.0089s0099, Kalax.0090s0005, Kalax.0090s0009, Kalax.0090s0013, Kalax.0090s0028, Kalax.0090s0041, Kalax.0090s0057, Kalax.0090s0061, Kalax.0091s0002, Kalax.0091s0003, Kalax.0091s0004, Kalax.0091s0006,
Kalax.0091s0015, Kalax.0091s0022, Kalax.0091s0031, Kalax.0091s0041, Kalax.0091s0047, Kalax.0091s0049, Kalax.0091s0053, Kalax.0091s0059, Kalax.0091s0061, Kalax.0091s0063, Kalax.0091s0064, Kalax.0091s0072, Kalax.0091s0074, Kalax.0091s0078, Kalax.0091s0079, Kalax.0091s0082, Kalax.0091s0088, Kalax.0091s0089, Kalax.0091s0090, Kalax.0091s0097, Kalax.0091s0100, Kalax.0091s0108, Kalax.0091s0111, Kalax.0091s0115, Kalax.0092s0001,
Kalax.0092s0002, Kalax.0092s0031, Kalax.0092s0033, Kalax.0092s0034, Kalax.0092s0048, Kalax.0092s0054, Kalax.0092s0055, Kalax.0092s0056, Kalax.0092s0082, Kalax.0092s0097, Kalax.0092s0098, Kalax.0093s0021, Kalax.0093s0022, Kalax.0093s0032, Kalax.0093s0045, Kalax.0093s0055, Kalax.0093s0058, Kalax.0093s0060, Kalax.0093s0064, Kalax.0093s0073, Kalax.0093s0077, Kalax.0094s0011, Kalax.0094s0017, Kalax.0094s0030, Kalax.0094s0031,
Kalax.0094s0052, Kalax.0094s0064, Kalax.0094s0065, Kalax.0094s0071, Kalax.0095s0003, Kalax.0095s0014, Kalax.0095s0020, Kalax.0095s0049, Kalax.0095s0054, Kalax.0095s0061, Kalax.0095s0071, Kalax.0095s0075, Kalax.0095s0076, Kalax.0095s0082, Kalax.0096s0006, Kalax.0096s0029, Kalax.0096s0032, Kalax.0096s0033, Kalax.0096s0043, Kalax.0096s0044, Kalax.0096s0053, Kalax.0096s0062, Kalax.0096s0066, Kalax.0096s0076, Kalax.0096s0087,
Kalax.0096s0089, Kalax.0097s0004, Kalax.0097s0013, Kalax.0097s0022, Kalax.0097s0023, Kalax.0097s0024, Kalax.0097s0025, Kalax.0097s0032, Kalax.0097s0033, Kalax.0097s0035, Kalax.0097s0042, Kalax.0097s0047, Kalax.0097s0049, Kalax.0097s0069, Kalax.0097s0075, Kalax.0097s0076, Kalax.0097s0079, Kalax.0097s0081, Kalax.0097s0082, Kalax.0097s0084, Kalax.0097s0104, Kalax.0098s0004, Kalax.0098s0011, Kalax.0098s0016, Kalax.0098s0029,
Kalax.0098s0035, Kalax.0098s0039, Kalax.0098s0053, Kalax.0098s0065, Kalax.0099s0007, Kalax.0099s0010, Kalax.0099s0037, Kalax.0099s0040, Kalax.0099s0043, Kalax.0099s0053, Kalax.0099s0060, Kalax.0099s0064, Kalax.0099s0065, Kalax.0099s0070, Kalax.0099s0071, Kalax.0099s0075, Kalax.0099s0080, Kalax.0099s0082, Kalax.0100s0006, Kalax.0100s0010, Kalax.0100s0012, Kalax.0100s0033, Kalax.0100s0034, Kalax.0100s0036, Kalax.0100s0043,
Kalax.0100s0044, Kalax.0100s0053, Kalax.0100s0071, Kalax.0100s0072, Kalax.0100s0080, Kalax.0100s0089, Kalax.0101s0004, Kalax.0101s0016, Kalax.0101s0021, Kalax.0101s0033, Kalax.0101s0034, Kalax.0101s0045, Kalax.0102s0008, Kalax.0102s0015, Kalax.0102s0026, Kalax.0102s0040, Kalax.0102s0042, Kalax.0102s0046, Kalax.0102s0063, Kalax.0102s0073, Kalax.0102s0080, Kalax.0102s0085, Kalax.0102s0094, Kalax.0102s0095, Kalax.0102s0098,
Kalax.0102s0104, Kalax.0103s0004, Kalax.0103s0014, Kalax.0103s0016, Kalax.0103s0025, Kalax.0103s0029, Kalax.0103s0030, Kalax.0103s0042, Kalax.0103s0071, Kalax.0103s0072, Kalax.0103s0078, Kalax.0103s0085, Kalax.0103s0087, Kalax.0103s0092, Kalax.0103s0093, Kalax.0103s0100, Kalax.0104s0019, Kalax.0104s0036, Kalax.0104s0040, Kalax.0104s0042, Kalax.0104s0046, Kalax.0104s0047, Kalax.0104s0049, Kalax.0104s0050, Kalax.0104s0057,
Kalax.0104s0058, Kalax.0104s0063, Kalax.0104s0065, Kalax.0104s0088, Kalax.0104s0089, Kalax.0104s0090, Kalax.0104s0091, Kalax.0104s0104, Kalax.0105s0003, Kalax.0105s0011, Kalax.0105s0012, Kalax.0105s0013, Kalax.0105s0022, Kalax.0105s0025, Kalax.0105s0044, Kalax.0105s0045, Kalax.0105s0050, Kalax.0105s0079, Kalax.0106s0029, Kalax.0106s0030, Kalax.0106s0042, Kalax.0106s0047, Kalax.0106s0055, Kalax.0106s0067, Kalax.0106s0071,
Kalax.0107s0015, Kalax.0107s0016, Kalax.0107s0020, Kalax.0107s0025, Kalax.0107s0026, Kalax.0107s0060, Kalax.0107s0066, Kalax.0108s0014, Kalax.0108s0015, Kalax.0108s0040, Kalax.0108s0067, Kalax.0108s0073, Kalax.0109s0004, Kalax.0109s0006, Kalax.0109s0009, Kalax.0109s0014, Kalax.0109s0015, Kalax.0109s0019, Kalax.0109s0022, Kalax.0109s0023, Kalax.0109s0025, Kalax.0109s0027, Kalax.0109s0029, Kalax.0109s0030, Kalax.0109s0042,
Kalax.0109s0054, Kalax.0109s0055, Kalax.0109s0058, Kalax.0109s0064, Kalax.0109s0072, Kalax.0109s0074, Kalax.0109s0081, Kalax.0109s0099, Kalax.0109s0100, Kalax.0110s0008, Kalax.0110s0017, Kalax.0110s0023, Kalax.0110s0033, Kalax.0110s0057, Kalax.0110s0062, Kalax.0110s0066, Kalax.0110s0073, Kalax.0110s0082, Kalax.0110s0094, Kalax.0111s0020, Kalax.0111s0022, Kalax.0111s0040, Kalax.0111s0041, Kalax.0111s0044, Kalax.0111s0045,
Kalax.0111s0058, Kalax.0111s0074, Kalax.0111s0078, Kalax.0111s0083, Kalax.0112s0013, Kalax.0112s0025, Kalax.0112s0030, Kalax.0112s0031, Kalax.0112s0033, Kalax.0112s0036, Kalax.0112s0037, Kalax.0112s0056, Kalax.0112s0066, Kalax.0112s0067, Kalax.0112s0081, Kalax.0112s0093, Kalax.0112s0095, Kalax.0113s0002, Kalax.0113s0005, Kalax.0113s0009, Kalax.0113s0011, Kalax.0113s0016, Kalax.0113s0017, Kalax.0113s0027, Kalax.0113s0046,
Kalax.0113s0053, Kalax.0114s0037, Kalax.0114s0042, Kalax.0114s0047, Kalax.0114s0051, Kalax.0114s0076, Kalax.0114s0081, Kalax.0114s0092, Kalax.0114s0097, Kalax.0114s0098, Kalax.0114s0101, Kalax.0114s0102, Kalax.0114s0105, Kalax.0114s0107, Kalax.0114s0110, Kalax.0114s0112, Kalax.0114s0113, Kalax.0114s0114, Kalax.0114s0120, Kalax.0114s0121, Kalax.0115s0013, Kalax.0115s0032, Kalax.0115s0034, Kalax.0115s0054, Kalax.0115s0067,
Kalax.0115s0087, Kalax.0115s0089, Kalax.0115s0094, Kalax.0115s0107, Kalax.0116s0009, Kalax.0116s0035, Kalax.0116s0048, Kalax.0116s0050, Kalax.0116s0053, Kalax.0116s0055, Kalax.0116s0066, Kalax.0116s0067, Kalax.0116s0068, Kalax.0117s0004, Kalax.0117s0008, Kalax.0117s0035, Kalax.0117s0036, Kalax.0117s0047, Kalax.0117s0052, Kalax.0117s0060, Kalax.0117s0063, Kalax.0117s0066, Kalax.0117s0068, Kalax.0117s0071, Kalax.0117s0072,
Kalax.0117s0073, Kalax.0117s0079, Kalax.0117s0080, Kalax.0117s0083, Kalax.0117s0084, Kalax.0117s0091, Kalax.0117s0092, Kalax.0117s0106, Kalax.0118s0001, Kalax.0118s0004, Kalax.0118s0019, Kalax.0118s0027, Kalax.0118s0053, Kalax.0118s0057, Kalax.0118s0062, Kalax.0118s0064, Kalax.0118s0086, Kalax.0119s0002, Kalax.0119s0003, Kalax.0119s0008, Kalax.0119s0011, Kalax.0119s0023, Kalax.0119s0025, Kalax.0119s0056, Kalax.0119s0062,
Kalax.0120s0001, Kalax.0120s0020, Kalax.0120s0024, Kalax.0120s0040, Kalax.0120s0041, Kalax.0120s0053, Kalax.0120s0058, Kalax.0120s0067, Kalax.0121s0005, Kalax.0121s0015, Kalax.0121s0035, Kalax.0121s0042, Kalax.0121s0043, Kalax.0121s0062, Kalax.0122s0001, Kalax.0122s0004, Kalax.0122s0007, Kalax.0122s0019, Kalax.0122s0029, Kalax.0122s0035, Kalax.0122s0046, Kalax.0122s0058, Kalax.0122s0062, Kalax.0122s0063, Kalax.0122s0070,
Kalax.0122s0071, Kalax.0123s0010, Kalax.0123s0021, Kalax.0123s0036, Kalax.0123s0043, Kalax.0123s0044, Kalax.0123s0049, Kalax.0124s0003, Kalax.0124s0009, Kalax.0124s0030, Kalax.0124s0031, Kalax.0124s0041, Kalax.0124s0061, Kalax.0124s0069, Kalax.0125s0012, Kalax.0125s0027, Kalax.0125s0028, Kalax.0125s0030, Kalax.0125s0043, Kalax.0125s0060, Kalax.0125s0061, Kalax.0126s0001, Kalax.0126s0032, Kalax.0126s0033, Kalax.0126s0034,
Kalax.0126s0044, Kalax.0126s0045, Kalax.0126s0052, Kalax.0126s0054, Kalax.0126s0055, Kalax.0126s0059, Kalax.0126s0066, Kalax.0126s0071, Kalax.0126s0072, Kalax.0127s0013, Kalax.0127s0040, Kalax.0127s0053, Kalax.0127s0058, Kalax.0127s0065, Kalax.0127s0074, Kalax.0128s0011, Kalax.0128s0023, Kalax.0128s0025, Kalax.0128s0028, Kalax.0128s0048, Kalax.0128s0061, Kalax.0128s0063, Kalax.0128s0065, Kalax.0128s0068, Kalax.0129s0005,
Kalax.0129s0006, Kalax.0129s0029, Kalax.0129s0036, Kalax.0129s0056, Kalax.0130s0002, Kalax.0130s0007, Kalax.0130s0020, Kalax.0130s0026, Kalax.0130s0028, Kalax.0130s0030, Kalax.0130s0032, Kalax.0130s0039, Kalax.0130s0040, Kalax.0130s0057, Kalax.0130s0062, Kalax.0130s0070, Kalax.0130s0071, Kalax.0130s0074, Kalax.0130s0075, Kalax.0130s0077, Kalax.0130s0082, Kalax.0130s0091, Kalax.0130s0095, Kalax.0130s0096, Kalax.0130s0100,
Kalax.0131s0005, Kalax.0131s0008, Kalax.0131s0014, Kalax.0131s0015, Kalax.0131s0016, Kalax.0131s0022, Kalax.0131s0023, Kalax.0131s0025, Kalax.0131s0035, Kalax.0131s0041, Kalax.0131s0042, Kalax.0131s0046, Kalax.0131s0052, Kalax.0131s0072, Kalax.0131s0075, Kalax.0131s0076, Kalax.0131s0081, Kalax.0131s0082, Kalax.0132s0001, Kalax.0132s0011, Kalax.0132s0015, Kalax.0132s0020, Kalax.0132s0021, Kalax.0132s0025, Kalax.0132s0029,
Kalax.0132s0030, Kalax.0132s0031, Kalax.0132s0035, Kalax.0132s0037, Kalax.0132s0039, Kalax.0132s0044, Kalax.0132s0049, Kalax.0132s0074, Kalax.0132s0075, Kalax.0132s0087, Kalax.0132s0090, Kalax.0132s0091, Kalax.0133s0002, Kalax.0133s0017, Kalax.0133s0024, Kalax.0133s0025, Kalax.0133s0034, Kalax.0133s0044, Kalax.0133s0045, Kalax.0133s0048, Kalax.0133s0052, Kalax.0133s0056, Kalax.0133s0063, Kalax.0134s0013, Kalax.0134s0022,
Kalax.0134s0029, Kalax.0134s0043, Kalax.0134s0055, Kalax.0134s0059, Kalax.0135s0002, Kalax.0135s0004, Kalax.0135s0010, Kalax.0135s0015, Kalax.0135s0016, Kalax.0135s0018, Kalax.0135s0033, Kalax.0135s0036, Kalax.0135s0039, Kalax.0135s0041, Kalax.0135s0051, Kalax.0135s0052, Kalax.0135s0053, Kalax.0135s0054, Kalax.0135s0060, Kalax.0135s0063, Kalax.0135s0069, Kalax.0135s0083, Kalax.0135s0090, Kalax.0136s0003, Kalax.0136s0007,
Kalax.0136s0010, Kalax.0136s0015, Kalax.0136s0045, Kalax.0136s0053, Kalax.0136s0057, Kalax.0136s0069, Kalax.0136s0070, Kalax.0136s0084, Kalax.0136s0085, Kalax.0136s0096, Kalax.0136s0097, Kalax.0136s0099, Kalax.0136s0103, Kalax.0136s0104, Kalax.0136s0111, Kalax.0136s0123, Kalax.0137s0007, Kalax.0137s0018, Kalax.0137s0050, Kalax.0137s0053, Kalax.0137s0059, Kalax.0137s0069, Kalax.0137s0072, Kalax.0137s0075, Kalax.0137s0076,
Kalax.0137s0078, Kalax.0137s0082, Kalax.0137s0083, Kalax.0138s0013, Kalax.0138s0017, Kalax.0138s0019, Kalax.0138s0023, Kalax.0138s0037, Kalax.0138s0042, Kalax.0138s0048, Kalax.0138s0051, Kalax.0139s0001, Kalax.0139s0031, Kalax.0139s0037, Kalax.0139s0041, Kalax.0139s0053, Kalax.0139s0058, Kalax.0139s0071, Kalax.0139s0074, Kalax.0139s0075, Kalax.0139s0080, Kalax.0139s0081, Kalax.0139s0083, Kalax.0140s0009, Kalax.0140s0014,
Kalax.0140s0020, Kalax.0140s0023, Kalax.0140s0025, Kalax.0140s0026, Kalax.0140s0027, Kalax.0140s0038, Kalax.0140s0046, Kalax.0140s0061, Kalax.0140s0063, Kalax.0140s0064, Kalax.0140s0069, Kalax.0140s0092, Kalax.0140s0097, Kalax.0141s0006, Kalax.0141s0007, Kalax.0141s0008, Kalax.0141s0011, Kalax.0141s0015, Kalax.0141s0030, Kalax.0141s0044, Kalax.0141s0045, Kalax.0141s0048, Kalax.0141s0051, Kalax.0141s0071, Kalax.0141s0072,
Kalax.0142s0007, Kalax.0142s0009, Kalax.0142s0018, Kalax.0142s0019, Kalax.0142s0025, Kalax.0142s0033, Kalax.0142s0037, Kalax.0142s0048, Kalax.0142s0055, Kalax.0142s0058, Kalax.0142s0060, Kalax.0142s0073, Kalax.0143s0014, Kalax.0143s0015, Kalax.0143s0021, Kalax.0143s0035, Kalax.0143s0051, Kalax.0143s0053, Kalax.0143s0057, Kalax.0143s0061, Kalax.0144s0025, Kalax.0144s0038, Kalax.0144s0045, Kalax.0144s0051, Kalax.0144s0053,
Kalax.0144s0054, Kalax.0144s0066, Kalax.0145s0003, Kalax.0145s0013, Kalax.0145s0016, Kalax.0145s0018, Kalax.0145s0019, Kalax.0145s0024, Kalax.0145s0027, Kalax.0145s0041, Kalax.0145s0043, Kalax.0145s0046, Kalax.0145s0056, Kalax.0146s0003, Kalax.0146s0005, Kalax.0146s0015, Kalax.0146s0017, Kalax.0146s0030, Kalax.0146s0033, Kalax.0146s0054, Kalax.0146s0055, Kalax.0146s0058, Kalax.0146s0059, Kalax.0146s0061, Kalax.0146s0068,
Kalax.0146s0083, Kalax.0146s0085, Kalax.0146s0088, Kalax.0147s0006, Kalax.0147s0008, Kalax.0147s0009, Kalax.0147s0020, Kalax.0147s0035, Kalax.0147s0039, Kalax.0147s0042, Kalax.0147s0044, Kalax.0147s0046, Kalax.0147s0052, Kalax.0147s0053, Kalax.0147s0059, Kalax.0147s0072, Kalax.0148s0010, Kalax.0148s0013, Kalax.0148s0018, Kalax.0148s0036, Kalax.0148s0049, Kalax.0149s0007, Kalax.0149s0008, Kalax.0149s0012, Kalax.0149s0018,
Kalax.0149s0021, Kalax.0149s0028, Kalax.0149s0057, Kalax.0149s0060, Kalax.0149s0061, Kalax.0149s0066, Kalax.0150s0002, Kalax.0150s0003, Kalax.0150s0014, Kalax.0150s0036, Kalax.0150s0040, Kalax.0150s0043, Kalax.0150s0044, Kalax.0150s0052, Kalax.0150s0053, Kalax.0150s0058, Kalax.0150s0063, Kalax.0150s0064, Kalax.0150s0068, Kalax.0150s0074, Kalax.0151s0042, Kalax.0151s0052, Kalax.0151s0055, Kalax.0152s0001, Kalax.0152s0006,
Kalax.0152s0008, Kalax.0152s0009, Kalax.0152s0011, Kalax.0152s0012, Kalax.0152s0015, Kalax.0152s0019, Kalax.0152s0024, Kalax.0152s0027, Kalax.0152s0031, Kalax.0152s0036, Kalax.0152s0046, Kalax.0152s0055, Kalax.0152s0056, Kalax.0152s0063, Kalax.0152s0069, Kalax.0152s0070, Kalax.0152s0072, Kalax.0152s0090, Kalax.0152s0091, Kalax.0152s0093, Kalax.0152s0094, Kalax.0152s0095, Kalax.0153s0003, Kalax.0153s0011, Kalax.0153s0013,
Kalax.0153s0014, Kalax.0153s0020, Kalax.0153s0021, Kalax.0153s0032, Kalax.0153s0058, Kalax.0154s0004, Kalax.0154s0008, Kalax.0154s0015, Kalax.0154s0018, Kalax.0154s0020, Kalax.0154s0021, Kalax.0154s0043, Kalax.0154s0045, Kalax.0154s0049, Kalax.0154s0058, Kalax.0154s0059, Kalax.0155s0006, Kalax.0155s0009, Kalax.0155s0023, Kalax.0155s0039, Kalax.0155s0045, Kalax.0155s0054, Kalax.0156s0013, Kalax.0156s0021, Kalax.0156s0023,
Kalax.0156s0034, Kalax.0156s0037, Kalax.0156s0039, Kalax.0156s0044, Kalax.0156s0049, Kalax.0156s0055, Kalax.0156s0059, Kalax.0156s0060, Kalax.0156s0061, Kalax.0156s0076, Kalax.0156s0078, Kalax.0157s0007, Kalax.0157s0017, Kalax.0157s0032, Kalax.0157s0038, Kalax.0157s0039, Kalax.0157s0043, Kalax.0157s0044, Kalax.0157s0046, Kalax.0157s0049, Kalax.0157s0058, Kalax.0157s0063, Kalax.0157s0066, Kalax.0158s0001, Kalax.0158s0004,
Kalax.0158s0026, Kalax.0158s0033, Kalax.0158s0034, Kalax.0158s0035, Kalax.0158s0037, Kalax.0158s0038, Kalax.0158s0041, Kalax.0158s0042, Kalax.0158s0054, Kalax.0158s0056, Kalax.0158s0074, Kalax.0158s0075, Kalax.0159s0018, Kalax.0159s0021, Kalax.0159s0024, Kalax.0159s0026, Kalax.0159s0032, Kalax.0159s0034, Kalax.0159s0035, Kalax.0159s0037, Kalax.0159s0040, Kalax.0159s0041, Kalax.0159s0042, Kalax.0159s0054, Kalax.0159s0055,
Kalax.0159s0062, Kalax.0159s0064, Kalax.0159s0072, Kalax.0160s0001, Kalax.0160s0004, Kalax.0160s0019, Kalax.0160s0025, Kalax.0160s0026, Kalax.0160s0029, Kalax.0160s0033, Kalax.0160s0039, Kalax.0160s0044, Kalax.0161s0003, Kalax.0161s0023, Kalax.0161s0024, Kalax.0161s0026, Kalax.0161s0031, Kalax.0161s0035, Kalax.0161s0041, Kalax.0161s0043, Kalax.0161s0044, Kalax.0161s0046, Kalax.0161s0052, Kalax.0161s0053, Kalax.0161s0059,
Kalax.0162s0004, Kalax.0162s0005, Kalax.0162s0006, Kalax.0162s0009, Kalax.0162s0011, Kalax.0162s0021, Kalax.0162s0022, Kalax.0162s0025, Kalax.0162s0028, Kalax.0162s0029, Kalax.0162s0043, Kalax.0162s0052, Kalax.0162s0060, Kalax.0162s0081, Kalax.0162s0084, Kalax.0162s0095, Kalax.0162s0101, Kalax.0162s0104, Kalax.0162s0105, Kalax.0163s0005, Kalax.0163s0006, Kalax.0163s0010, Kalax.0163s0012, Kalax.0163s0027, Kalax.0163s0029,
Kalax.0163s0030, Kalax.0163s0031, Kalax.0163s0033, Kalax.0163s0044, Kalax.0164s0008, Kalax.0164s0010, Kalax.0164s0024, Kalax.0164s0027, Kalax.0164s0029, Kalax.0164s0031, Kalax.0164s0032, Kalax.0164s0035, Kalax.0164s0049, Kalax.0164s0052, Kalax.0164s0054, Kalax.0164s0057, Kalax.0164s0062, Kalax.0164s0064, Kalax.0164s0065, Kalax.0164s0082, Kalax.0164s0092, Kalax.0164s0093, Kalax.0164s0098, Kalax.0164s0101, Kalax.0165s0009,
Kalax.0165s0010, Kalax.0165s0029, Kalax.0165s0039, Kalax.0165s0050, Kalax.0165s0056, Kalax.0165s0057, Kalax.0166s0013, Kalax.0166s0030, Kalax.0166s0042, Kalax.0166s0045, Kalax.0166s0052, Kalax.0166s0054, Kalax.0166s0058, Kalax.0166s0074, Kalax.0167s0005, Kalax.0167s0009, Kalax.0167s0011, Kalax.0167s0012, Kalax.0167s0013, Kalax.0167s0017, Kalax.0167s0018, Kalax.0167s0058, Kalax.0168s0003, Kalax.0168s0024, Kalax.0168s0029,
Kalax.0168s0030, Kalax.0168s0033, Kalax.0168s0034, Kalax.0168s0036, Kalax.0168s0038, Kalax.0168s0059, Kalax.0168s0061, Kalax.0168s0064, Kalax.0168s0071, Kalax.0168s0074, Kalax.0168s0075, Kalax.0168s0076, Kalax.0168s0078, Kalax.0169s0017, Kalax.0169s0018, Kalax.0169s0026, Kalax.0169s0057, Kalax.0169s0060, Kalax.0170s0005, Kalax.0170s0029, Kalax.0170s0039, Kalax.0170s0048, Kalax.0170s0057, Kalax.0171s0043, Kalax.0171s0047,
Kalax.0172s0003, Kalax.0172s0006, Kalax.0172s0009, Kalax.0172s0032, Kalax.0172s0037, Kalax.0172s0046, Kalax.0172s0076, Kalax.0173s0011, Kalax.0173s0014, Kalax.0173s0017, Kalax.0173s0039, Kalax.0173s0042, Kalax.0173s0057, Kalax.0174s0003, Kalax.0174s0006, Kalax.0174s0008, Kalax.0174s0011, Kalax.0174s0013, Kalax.0174s0017, Kalax.0174s0029, Kalax.0174s0030, Kalax.0174s0031, Kalax.0174s0035, Kalax.0174s0037, Kalax.0174s0041,
Kalax.0174s0045, Kalax.0174s0051, Kalax.0174s0057, Kalax.0175s0012, Kalax.0175s0020, Kalax.0175s0023, Kalax.0175s0027, Kalax.0175s0038, Kalax.0175s0039, Kalax.0175s0041, Kalax.0175s0042, Kalax.0176s0006, Kalax.0176s0012, Kalax.0176s0027, Kalax.0176s0032, Kalax.0176s0034, Kalax.0176s0053, Kalax.0177s0002, Kalax.0177s0005, Kalax.0177s0009, Kalax.0177s0018, Kalax.0177s0021, Kalax.0177s0023, Kalax.0177s0030, Kalax.0177s0033,
Kalax.0177s0034, Kalax.0177s0038, Kalax.0177s0039, Kalax.0177s0041, Kalax.0177s0045, Kalax.0177s0047, Kalax.0177s0049, Kalax.0177s0057, Kalax.0177s0067, Kalax.0177s0070, Kalax.0177s0073, Kalax.0177s0085, Kalax.0177s0087, Kalax.0177s0088, Kalax.0178s0017, Kalax.0178s0020, Kalax.0178s0044, Kalax.0178s0046, Kalax.0178s0075, Kalax.0178s0091, Kalax.0178s0092, Kalax.0179s0001, Kalax.0179s0009, Kalax.0179s0012, Kalax.0179s0022,
Kalax.0179s0035, Kalax.0179s0036, Kalax.0179s0040, Kalax.0179s0042, Kalax.0179s0046, Kalax.0179s0048, Kalax.0179s0052, Kalax.0179s0060, Kalax.0179s0063, Kalax.0179s0075, Kalax.0180s0004, Kalax.0180s0005, Kalax.0180s0012, Kalax.0180s0024, Kalax.0180s0045, Kalax.0180s0046, Kalax.0180s0047, Kalax.0180s0052, Kalax.0180s0055, Kalax.0180s0058, Kalax.0180s0063, Kalax.0181s0002, Kalax.0181s0010, Kalax.0181s0020, Kalax.0181s0026,
Kalax.0181s0028, Kalax.0181s0032, Kalax.0181s0035, Kalax.0181s0043, Kalax.0181s0044, Kalax.0181s0047, Kalax.0181s0052, Kalax.0181s0061, Kalax.0181s0063, Kalax.0181s0064, Kalax.0181s0065, Kalax.0181s0067, Kalax.0181s0068, Kalax.0181s0070, Kalax.0181s0071, Kalax.0181s0075, Kalax.0181s0077, Kalax.0182s0007, Kalax.0182s0008, Kalax.0182s0010, Kalax.0182s0012, Kalax.0182s0021, Kalax.0182s0026, Kalax.0182s0034, Kalax.0182s0038,
Kalax.0182s0068, Kalax.0182s0074, Kalax.0183s0005, Kalax.0183s0012, Kalax.0183s0025, Kalax.0183s0029, Kalax.0183s0030, Kalax.0183s0032, Kalax.0183s0048, Kalax.0183s0049, Kalax.0183s0051, Kalax.0183s0063, Kalax.0184s0007, Kalax.0184s0014, Kalax.0184s0027, Kalax.0185s0002, Kalax.0185s0007, Kalax.0185s0024, Kalax.0185s0026, Kalax.0185s0029, Kalax.0185s0030, Kalax.0185s0031, Kalax.0185s0044, Kalax.0185s0050, Kalax.0185s0056,
Kalax.0186s0001, Kalax.0186s0002, Kalax.0186s0004, Kalax.0186s0011, Kalax.0186s0015, Kalax.0186s0022, Kalax.0186s0026, Kalax.0186s0045, Kalax.0186s0057, Kalax.0186s0060, Kalax.0186s0061, Kalax.0187s0001, Kalax.0187s0015, Kalax.0187s0032, Kalax.0187s0066, Kalax.0188s0023, Kalax.0189s0017, Kalax.0189s0021, Kalax.0189s0022, Kalax.0189s0030, Kalax.0189s0035, Kalax.0189s0037, Kalax.0189s0045, Kalax.0189s0050, Kalax.0189s0058,
Kalax.0189s0060, Kalax.0189s0062, Kalax.0189s0063, Kalax.0189s0064, Kalax.0189s0067, Kalax.0189s0074, Kalax.0190s0009, Kalax.0190s0026, Kalax.0190s0037, Kalax.0190s0044, Kalax.0190s0052, Kalax.0190s0054, Kalax.0190s0059, Kalax.0190s0061, Kalax.0191s0004, Kalax.0191s0006, Kalax.0191s0034, Kalax.0191s0035, Kalax.0191s0036, Kalax.0191s0039, Kalax.0192s0003, Kalax.0192s0006, Kalax.0192s0009, Kalax.0192s0021, Kalax.0192s0027,
Kalax.0192s0045, Kalax.0192s0050, Kalax.0192s0052, Kalax.0192s0054, Kalax.0193s0020, Kalax.0193s0036, Kalax.0193s0049, Kalax.0193s0056, Kalax.0193s0063, Kalax.0194s0001, Kalax.0194s0025, Kalax.0194s0043, Kalax.0195s0002, Kalax.0195s0006, Kalax.0195s0009, Kalax.0195s0010, Kalax.0195s0011, Kalax.0195s0014, Kalax.0195s0016, Kalax.0195s0021, Kalax.0195s0024, Kalax.0195s0025, Kalax.0195s0028, Kalax.0195s0029, Kalax.0195s0030,
Kalax.0195s0031, Kalax.0195s0032, Kalax.0195s0054, Kalax.0195s0071, Kalax.0195s0072, Kalax.0195s0076, Kalax.0196s0004, Kalax.0196s0012, Kalax.0196s0024, Kalax.0196s0026, Kalax.0196s0039, Kalax.0196s0040, Kalax.0196s0046, Kalax.0196s0055, Kalax.0196s0060, Kalax.0196s0064, Kalax.0196s0072, Kalax.0196s0074, Kalax.0196s0084, Kalax.0196s0085, Kalax.0196s0087, Kalax.0196s0098, Kalax.0197s0003, Kalax.0197s0008, Kalax.0197s0025,
Kalax.0197s0026, Kalax.0197s0030, Kalax.0197s0052, Kalax.0198s0006, Kalax.0198s0010, Kalax.0198s0034, Kalax.0198s0039, Kalax.0198s0049, Kalax.0199s0003, Kalax.0199s0008, Kalax.0199s0009, Kalax.0199s0015, Kalax.0199s0025, Kalax.0199s0042, Kalax.0199s0045, Kalax.0199s0046, Kalax.0199s0053, Kalax.0199s0058, Kalax.0199s0066, Kalax.0200s0004, Kalax.0200s0006, Kalax.0200s0021, Kalax.0200s0023, Kalax.0200s0036, Kalax.0201s0004,
Kalax.0201s0005, Kalax.0201s0006, Kalax.0201s0016, Kalax.0201s0024, Kalax.0201s0029, Kalax.0201s0030, Kalax.0201s0034, Kalax.0201s0040, Kalax.0201s0043, Kalax.0201s0046, Kalax.0201s0058, Kalax.0201s0066, Kalax.0202s0023, Kalax.0202s0030, Kalax.0202s0034, Kalax.0202s0050, Kalax.0203s0005, Kalax.0203s0007, Kalax.0203s0008, Kalax.0203s0009, Kalax.0203s0018, Kalax.0203s0021, Kalax.0203s0028, Kalax.0203s0029, Kalax.0203s0031,
Kalax.0203s0034, Kalax.0203s0036, Kalax.0203s0038, Kalax.0203s0051, Kalax.0203s0053, Kalax.0204s0006, Kalax.0204s0008, Kalax.0204s0039, Kalax.0204s0043, Kalax.0204s0052, Kalax.0204s0055, Kalax.0204s0056, Kalax.0204s0062, Kalax.0204s0072, Kalax.0204s0073, Kalax.0204s0082, Kalax.0204s0086, Kalax.0205s0007, Kalax.0205s0008, Kalax.0205s0010, Kalax.0205s0011, Kalax.0205s0018, Kalax.0205s0022, Kalax.0205s0024, Kalax.0205s0035,
Kalax.0205s0050, Kalax.0205s0053, Kalax.0205s0066, Kalax.0205s0076, Kalax.0205s0078, Kalax.0205s0080, Kalax.0205s0083, Kalax.0205s0086, Kalax.0205s0087, Kalax.0206s0006, Kalax.0206s0016, Kalax.0206s0026, Kalax.0206s0028, Kalax.0206s0041, Kalax.0206s0046, Kalax.0206s0047, Kalax.0206s0057, Kalax.0206s0060, Kalax.0206s0064, Kalax.0206s0068, Kalax.0207s0003, Kalax.0207s0018, Kalax.0207s0027, Kalax.0208s0004, Kalax.0208s0018,
Kalax.0208s0047, Kalax.0209s0016, Kalax.0209s0023, Kalax.0209s0032, Kalax.0209s0047, Kalax.0209s0055, Kalax.0210s0005, Kalax.0210s0009, Kalax.0210s0013, Kalax.0210s0025, Kalax.0210s0036, Kalax.0210s0058, Kalax.0210s0059, Kalax.0210s0069, Kalax.0211s0001, Kalax.0211s0004, Kalax.0211s0013, Kalax.0211s0017, Kalax.0211s0028, Kalax.0211s0029, Kalax.0211s0035, Kalax.0211s0037, Kalax.0211s0051, Kalax.0211s0053, Kalax.0212s0010,
Kalax.0212s0017, Kalax.0213s0009, Kalax.0213s0012, Kalax.0213s0019, Kalax.0213s0038, Kalax.0214s0009, Kalax.0214s0013, Kalax.0214s0032, Kalax.0214s0036, Kalax.0215s0007, Kalax.0215s0008, Kalax.0215s0056, Kalax.0215s0057, Kalax.0215s0060, Kalax.0216s0007, Kalax.0216s0010, Kalax.0216s0020, Kalax.0216s0023, Kalax.0216s0030, Kalax.0216s0033, Kalax.0216s0034, Kalax.0216s0035, Kalax.0216s0041, Kalax.0216s0050, Kalax.0216s0057,
Kalax.0216s0065, Kalax.0217s0002, Kalax.0217s0013, Kalax.0217s0022, Kalax.0217s0025, Kalax.0217s0032, Kalax.0217s0044, Kalax.0217s0048, Kalax.0217s0049, Kalax.0217s0062, Kalax.0217s0068, Kalax.0217s0073, Kalax.0217s0079, Kalax.0218s0006, Kalax.0218s0008, Kalax.0218s0011, Kalax.0218s0017, Kalax.0218s0018, Kalax.0218s0019, Kalax.0218s0022, Kalax.0218s0028, Kalax.0218s0033, Kalax.0218s0035, Kalax.0218s0044, Kalax.0218s0054,
Kalax.0218s0059, Kalax.0218s0060, Kalax.0218s0061, Kalax.0218s0063, Kalax.0218s0064, Kalax.0218s0077, Kalax.0218s0078, Kalax.0219s0007, Kalax.0219s0009, Kalax.0219s0016, Kalax.0219s0023, Kalax.0219s0042, Kalax.0220s0001, Kalax.0220s0030, Kalax.0220s0033, Kalax.0220s0047, Kalax.0220s0049, Kalax.0221s0002, Kalax.0221s0004, Kalax.0221s0021, Kalax.0221s0024, Kalax.0221s0036, Kalax.0222s0017, Kalax.0222s0019, Kalax.0222s0024,
Kalax.0222s0025, Kalax.0222s0032, Kalax.0222s0037, Kalax.0222s0046, Kalax.0223s0009, Kalax.0223s0017, Kalax.0223s0018, Kalax.0223s0020, Kalax.0224s0004, Kalax.0224s0008, Kalax.0224s0016, Kalax.0224s0042, Kalax.0224s0043, Kalax.0224s0048, Kalax.0225s0006, Kalax.0225s0007, Kalax.0225s0018, Kalax.0225s0031, Kalax.0225s0036, Kalax.0225s0040, Kalax.0225s0045, Kalax.0225s0046, Kalax.0225s0058, Kalax.0225s0063, Kalax.0226s0006,
Kalax.0226s0011, Kalax.0226s0013, Kalax.0226s0017, Kalax.0226s0030, Kalax.0226s0031, Kalax.0226s0047, Kalax.0226s0051, Kalax.0227s0015, Kalax.0227s0021, Kalax.0227s0022, Kalax.0227s0024, Kalax.0227s0027, Kalax.0227s0028, Kalax.0227s0037, Kalax.0227s0042, Kalax.0228s0011, Kalax.0228s0014, Kalax.0228s0036, Kalax.0228s0037, Kalax.0229s0009, Kalax.0229s0011, Kalax.0229s0012, Kalax.0229s0018, Kalax.0229s0037, Kalax.0229s0041,
Kalax.0229s0042, Kalax.0229s0052, Kalax.0229s0058, Kalax.0229s0066, Kalax.0229s0073, Kalax.0230s0001, Kalax.0230s0014, Kalax.0230s0029, Kalax.0230s0036, Kalax.0230s0040, Kalax.0230s0048, Kalax.0230s0057, Kalax.0231s0001, Kalax.0231s0002, Kalax.0231s0022, Kalax.0231s0029, Kalax.0231s0036, Kalax.0231s0050, Kalax.0231s0051, Kalax.0231s0055, Kalax.0232s0010, Kalax.0232s0017, Kalax.0232s0020, Kalax.0232s0021, Kalax.0232s0023,
Kalax.0232s0026, Kalax.0232s0036, Kalax.0232s0037, Kalax.0232s0048, Kalax.0232s0051, Kalax.0232s0052, Kalax.0232s0055, Kalax.0232s0057, Kalax.0233s0008, Kalax.0233s0033, Kalax.0233s0034, Kalax.0233s0035, Kalax.0233s0040, Kalax.0233s0043, Kalax.0234s0015, Kalax.0234s0025, Kalax.0234s0027, Kalax.0234s0052, Kalax.0234s0058, Kalax.0234s0059, Kalax.0234s0070, Kalax.0234s0071, Kalax.0235s0010, Kalax.0235s0025, Kalax.0236s0015,
Kalax.0236s0024, Kalax.0236s0026, Kalax.0236s0029, Kalax.0236s0038, Kalax.0236s0041, Kalax.0236s0046, Kalax.0236s0054, Kalax.0236s0055, Kalax.0236s0059, Kalax.0237s0002, Kalax.0237s0006, Kalax.0237s0012, Kalax.0237s0015, Kalax.0237s0016, Kalax.0237s0021, Kalax.0237s0027, Kalax.0237s0029, Kalax.0237s0030, Kalax.0237s0043, Kalax.0237s0049, Kalax.0237s0051, Kalax.0238s0009, Kalax.0238s0013, Kalax.0238s0016, Kalax.0238s0033,
Kalax.0238s0034, Kalax.0238s0043, Kalax.0238s0053, Kalax.0238s0058, Kalax.0238s0068, Kalax.0238s0071, Kalax.0238s0074, Kalax.0239s0002, Kalax.0239s0004, Kalax.0239s0005, Kalax.0239s0011, Kalax.0239s0012, Kalax.0239s0018, Kalax.0239s0038, Kalax.0239s0039, Kalax.0239s0044, Kalax.0239s0048, Kalax.0239s0051, Kalax.0239s0068, Kalax.0240s0017, Kalax.0240s0036, Kalax.0241s0003, Kalax.0241s0030, Kalax.0241s0035, Kalax.0241s0040

Regulon: Kalax.0216s0008 targets
